Fatty acid beta-oxidation in Desmospora activa DSM 45169

Class: Lipid metabolism. Proteins placed by automatic annotation (unreviewed entries).

Member: 3-hydroxyacyl-CoA dehydrogenase (EC 1.1.1.35). Genes: C8J48_2830 (A0A2T4Z3P3)
  a (3S)-3-hydroxyacyl-CoA + NAD(+) = a 3-oxoacyl-CoA + NADH + H(+) [RHEA:22432]
